Nitrogen metabolism in Dendrosporobacter quercicolus DSM 1736
Subsystem of EMBL GEMs Dendrosporobacter quercicolus DSM 1736, a genome-scale metabolic model of Dendrosporobacter quercicolus DSM 1736. It holds 5 reactions and 5 genes.
The model file names no subsystems; reactions are grouped by the subsystem or pathway that their identifiers have in BiGG, VMH, KEGG or MetaCyc, so a group may be only a fragment of its pathway.

- Allantoin + H2O -> Allantoate + H+ in the cytosol. Allantoinase (EC 3.5.2.5), encoded by WP_092071538.1 or WP_092074383.1.
- 2 H+ + 2 Nitric oxide + 2 Rubredoxin reduced -> H2O + Nitrous oxide + 2 Rubredoxin oxidized in the cytosol. Nitric oxide reductase (rubredoxin), encoded by WP_092068913.1 and WP_092074792.1.
- H+ + Nitrous oxide + Nicotinamide adenine dinucleotide - reduced -> H2O + Nicotinamide adenine dinucleotide + Nitrogen in the cytosol. Nitrous oxide reductase (nadh) (EC 1.7.99.6), encoded by WP_092072722.1.
- 3 Ubiquinol-8 [cytosol] + 2 H+ [periplasm] + Nitrite [periplasm] -> 3 Ubiquinone-8 [cytosol] + 2 H2O [periplasm] + Ammonium [periplasm]. Nitrite Reductase (Ubiquinole-8, periplasm), no gene assigned.
- 2 H+ + H2O + (-)-Ureidoglycolate -> CO2 + Glyoxylate + 2 Ammonium in the cytosol. Ureidoglycolate hydrolase (EC 3.5.3.19), no gene assigned.